AGORA2 Erysipelatoclostridium ramosum ERR171271: Pyrimidine catabolism
Organism: Erysipelatoclostridium ramosum ERR171271
6 reactions and 4 genes.

1. DCMP Deaminase, EC 3.5.4.12
   dCMP + Water + proton <-> dUMP + Ammonium  (cytosol)
   Genes: ERR171271.contigs.RAST.CDS.2393
   Rhea 22927; KEGG R01663; MetaNetX MNXR97185

2. Deoxycytidine Deaminase, EC 3.5.4.5
   Deoxycytidine + Water + proton -> Deoxyuridine + Ammonium  (cytosol)
   Genes: ERR171271.contigs.RAST.CDS.3488
   Rhea 13436; KEGG R02485; MetaNetX MNXR97207

3. DUTP Diphosphatase, EC 3.6.1.-, 3.6.1.23, 3.6.1.9
   dUTP + Water -> dUMP + proton + Diphosphate  (cytosol)
   Genes: ERR171271.contigs.RAST.CDS.1374
   Rhea 10251; KEGG R02100; MetaNetX MNXR97822

4. Cytidine Deaminase, EC 3.5.4.5
   Cytidine + Water + proton -> Ammonium + Uridine  (cytosol)
   Genes: ERR171271.contigs.RAST.CDS.3488
   Rhea 16072; KEGG R01878; MetaNetX MNXR97039

5. Pyrimidine-Nucleoside Phosphorylase (Uracil), EC 2.4.2.2, 2.4.2.3
   hydrogenphosphate + Uridine <-> alpha-D-Ribose 1-phosphate + uracil  (cytosol)
   Genes: ERR171271.contigs.RAST.CDS.3463
   Rhea 24391; KEGG R01876; MetaNetX MNXR103377

6. pyrimidine nucleoside phosphorylase cytosine, EC 2.4.2.2
   cytosine + alpha-D-Ribose 1-phosphate <-> Cytidine + hydrogenphosphate  (cytosol)
   Genes: ERR171271.contigs.RAST.CDS.3463
   MetaNetX MNXR4547